Selenocysteinyl-tRNA(Sec) biosynthesis in Actinobacillus indolicus

Class: Aminoacyl-tRNA biosynthesis. Proteins placed by automatic annotation (unreviewed entries).

Sub-pathway: L-seryl-tRNA(Sec) from L-serine and tRNA(Sec)
Step 1 of 1: serine--tRNA ligase (EC 6.1.1.11). Genes: serS (EXH44_09240, A0A4P7CK69)
  tRNA(Ser) + L-serine + ATP = L-seryl-tRNA(Ser) + AMP + diphosphate + H(+) [RHEA:12292]
  tRNA(Sec) + L-serine + ATP = L-seryl-tRNA(Sec) + AMP + diphosphate + H(+) [RHEA:42580]

Sub-pathway: selenocysteinyl-tRNA(Sec) from L-seryl-tRNA(Sec) (bacterial route)
Step 1 of 1: L-seryl-tRNA(Sec) selenium transferase (EC 2.9.1.1). Genes: selA (EXH44_06265, A0A4P7CFZ7)
  L-seryl-tRNA(Sec) + selenophosphate + H(+) = L-selenocysteinyl-tRNA(Sec) + phosphate [RHEA:22728]
